Multi-process regulation > Programmed Cell Death (PCD) system
Vanilla planifolia, MapMan bin assignment (PLAZA 5.0)

Identifier: 27.2
Parent bin: Multi-process regulation
Child terms with annotated genes: Multi-process regulation > Programmed Cell Death (PCD) system > PCD regulatory protein (LSD/LOL) (6); Multi-process regulation > Programmed Cell Death (PCD) system > PCD regulatory factor (ILP) (3); Multi-process regulation > Programmed Cell Death (PCD) system > PCD regulatory protein (CAD1) (3); Multi-process regulation > Programmed Cell Death (PCD) system > PCD regulatory protein (NSL1) (2); Multi-process regulation > Programmed Cell Death (PCD) system > LSD-interacting PCD regulatory protein (GILP) (1); Multi-process regulation > Programmed Cell Death (PCD) system > PCD suppressor (BI-1) (2); Multi-process regulation > Programmed Cell Death (PCD) system > vacuole-mediated cell death (12); Multi-process regulation > Programmed Cell Death (PCD) system > PCD suppressor (BON) (1); Multi-process regulation > Programmed Cell Death (PCD) system > PCD suppressor protein kinase (ADI3) (2); Multi-process regulation > Programmed Cell Death (PCD) system > PCD regulatory factor (PDCD5) (2); Multi-process regulation > Programmed Cell Death (PCD) system > CPR5-CKI signalling pathway (1)

Multi-process regulation > Programmed Cell Death (PCD) system > PCD regulatory protein (LSD/LOL) (6):
HPP92_002590, HPP92_008981, HPP92_011023, HPP92_015683, HPP92_016666, HPP92_027869

Multi-process regulation > Programmed Cell Death (PCD) system > PCD regulatory factor (ILP) (3):
- HPP92_014003
- HPP92_017720
- HPP92_024703

Multi-process regulation > Programmed Cell Death (PCD) system > PCD regulatory protein (CAD1) (3):
HPP92_005492, HPP92_005569, HPP92_006785

Multi-process regulation > Programmed Cell Death (PCD) system > PCD regulatory protein (NSL1) (2):
- HPP92_023308
- HPP92_023258

Multi-process regulation > Programmed Cell Death (PCD) system > LSD-interacting PCD regulatory protein (GILP) (1):
- HPP92_011548

Multi-process regulation > Programmed Cell Death (PCD) system > PCD suppressor (BI-1) (2):
- HPP92_022395
- HPP92_022270

Multi-process regulation > Programmed Cell Death (PCD) system > vacuole-mediated cell death (12):
HPP92_009153, HPP92_019670, HPP92_015990, HPP92_025595, HPP92_014467, HPP92_025580, HPP92_011317, HPP92_022507, HPP92_024398, HPP92_024397, HPP92_009246, HPP92_001768

Multi-process regulation > Programmed Cell Death (PCD) system > PCD suppressor (BON) (1):
HPP92_020111

Multi-process regulation > Programmed Cell Death (PCD) system > PCD suppressor protein kinase (ADI3) (2):
HPP92_001541, HPP92_014689

Multi-process regulation > Programmed Cell Death (PCD) system > PCD regulatory factor (PDCD5) (2):
HPP92_021556, HPP92_021557

Multi-process regulation > Programmed Cell Death (PCD) system > CPR5-CKI signalling pathway (1):
- HPP92_005876
